Cell Envelope Biosynthesis in Rhodobacter capsulatus SB 1003
Subsystem of EMBL GEMs Rhodobacter capsulatus SB 1003, a genome-scale metabolic model of Rhodobacter capsulatus SB 1003. It holds 117 reactions and 47 genes.
The model file names no subsystems; reactions are grouped by the subsystem or pathway that their identifiers have in BiGG, VMH, KEGG or MetaCyc, so a group may be only a fragment of its pathway.

1. 3-oxoacyl-[acyl-carrier-protein] reductase (n-C4:0), EC 1.1.1.100
   Acetoacetyl-ACP + H+ + NADPH <-> (3R)-3-Hydroxyacyl-[acyl-carrier protein] + NADP+  (cytosol)
   Genes: RCAP_RS01750 [WP_013066087_1] or fabG [WP_013067400_1] or RCAP_RS11950 [WP_013068127_1] or RCAP_RS14655 [WP_013068666_1]

2. 3-hydroxyacyl-[acyl-carrier-protein] dehydratase (n-C4:0), EC 4.2.1.58
   (3R)-3-Hydroxyacyl-[acyl-carrier protein] -> But-2-enoyl-[acyl-carrier protein] + H2O  (cytosol)
   Genes: fabZ [WP_013067358_1] or fabA [WP_013068378_1]

3. Enoyl-[acyl-carrier-protein] reductase (NADH) (n-C4:0), EC 2.3.1.-
   But-2-enoyl-[acyl-carrier protein] + H+ + NADH -> Butyryl-ACP (n-C4:0ACP) + NAD+  (cytosol)
   Genes: fabI [WP_013068059_1] or RCAP_RS13210 [WP_013068376_1]

4. 3-oxoacyl-[acyl-carrier-protein] synthase (n-C6:0), EC 2.3.1.86
   Butyryl-ACP (n-C4:0ACP) + H+ + Malonyl-[acyl-carrier protein] -> 3-Oxohexanoyl-[acyl-carrier protein] + Acyl carrier protein + CO2  (cytosol)
   Genes: RCAP_RS05720 [WP_013066882_1] or fabF [WP_013067404_1] or RCAP_RS09280 [WP_013067594_1] or RCAP_RS09495 [WP_013067635_1] or fabB [WP_013068377_1]

5. 3-oxoacyl-[acyl-carrier-protein] reductase (n-C6:0), EC 2.3.1.86
   3-Oxohexanoyl-[acyl-carrier protein] + H+ + NADPH <-> (R)-3-Hydroxyhexanoyl-[acyl-carrier protein] + NADP+  (cytosol)
   Genes: RCAP_RS01750 [WP_013066087_1] or fabG [WP_013067400_1] or RCAP_RS11950 [WP_013068127_1] or RCAP_RS14655 [WP_013068666_1]

6. 3-hydroxyacyl-[acyl-carrier-protein] dehydratase (n-C6:0), EC 4.2.1.59
   (R)-3-Hydroxyhexanoyl-[acyl-carrier protein] -> H2O + Trans-Hex-2-enoyl-[acyl-carrier protein]  (cytosol)
   Genes: fabZ [WP_013067358_1] or fabA [WP_013068378_1]

7. Enoyl-[acyl-carrier-protein] reductase (NADH) (n-C6:0), EC 2.3.1.-
   H+ + NADH + Trans-Hex-2-enoyl-[acyl-carrier protein] -> Hexanoyl-ACP (n-C6:0ACP) + NAD+  (cytosol)
   Genes: fabI [WP_013068059_1] or RCAP_RS13210 [WP_013068376_1]

8. 3-oxoacyl-[acyl-carrier-protein] synthase (n-C8:0), EC 2.3.1.86
   H+ + Hexanoyl-ACP (n-C6:0ACP) + Malonyl-[acyl-carrier protein] -> 3-Oxooctanoyl-[acyl-carrier protein] + Acyl carrier protein + CO2  (cytosol)
   Genes: RCAP_RS05720 [WP_013066882_1] or fabF [WP_013067404_1] or RCAP_RS09280 [WP_013067594_1] or RCAP_RS09495 [WP_013067635_1] or fabB [WP_013068377_1]

9. 3-oxoacyl-[acyl-carrier-protein] reductase (n-C8:0), EC 2.3.1.86
   3-Oxooctanoyl-[acyl-carrier protein] + H+ + NADPH <-> (R)-3-Hydroxyoctanoyl-[acyl-carrier protein] + NADP+  (cytosol)
   Genes: RCAP_RS01750 [WP_013066087_1] or fabG [WP_013067400_1] or RCAP_RS11950 [WP_013068127_1] or RCAP_RS14655 [WP_013068666_1]

10. 3-hydroxyacyl-[acyl-carrier-protein] dehydratase (n-C8:0), EC 4.2.1.59
   (R)-3-Hydroxyoctanoyl-[acyl-carrier protein] -> H2O + Trans-Oct-2-enoyl-[acyl-carrier protein]  (cytosol)
   Genes: fabZ [WP_013067358_1] or fabA [WP_013068378_1]

11. Enoyl-[acyl-carrier-protein] reductase (NADH) (n-C8:0), EC 2.3.1.-
   H+ + NADH + Trans-Oct-2-enoyl-[acyl-carrier protein] -> NAD+ + Octanoyl-ACP (n-C8:0ACP)  (cytosol)
   Genes: fabI [WP_013068059_1] or RCAP_RS13210 [WP_013068376_1]

12. 3-oxoacyl-[acyl-carrier-protein] synthase (n-C10:0), EC 2.3.1.86
   H+ + Malonyl-[acyl-carrier protein] + Octanoyl-ACP (n-C8:0ACP) -> 3-Oxodecanoyl-[acyl-carrier protein] + Acyl carrier protein + CO2  (cytosol)
   Genes: RCAP_RS05720 [WP_013066882_1] or fabF [WP_013067404_1] or RCAP_RS09280 [WP_013067594_1] or RCAP_RS09495 [WP_013067635_1] or fabB [WP_013068377_1]

13. 3-oxoacyl-[acyl-carrier-protein] reductase (n-C10:0), EC 2.3.1.86
   3-Oxodecanoyl-[acyl-carrier protein] + H+ + NADPH <-> (R)-3-Hydroxydecanoyl-[acyl-carrier protein] + NADP+  (cytosol)
   Genes: RCAP_RS01750 [WP_013066087_1] or fabG [WP_013067400_1] or RCAP_RS11950 [WP_013068127_1] or RCAP_RS14655 [WP_013068666_1]

14. 3-hydroxyacyl-[acyl-carrier-protein] dehydratase (n-C10:0), EC 4.2.1.59
   (R)-3-Hydroxydecanoyl-[acyl-carrier protein] -> H2O + Trans-Dec-2-enoyl-[acyl-carrier protein]  (cytosol)
   Genes: fabZ [WP_013067358_1] or fabA [WP_013068378_1]

15. Enoyl-[acyl-carrier-protein] reductase (NADH) (n-C10:0), EC 2.3.1.-
   H+ + NADH + Trans-Dec-2-enoyl-[acyl-carrier protein] -> Decanoyl-ACP (n-C10:0ACP) + NAD+  (cytosol)
   Genes: fabI [WP_013068059_1] or RCAP_RS13210 [WP_013068376_1]

16. 3-oxoacyl-[acyl-carrier-protein] synthase (n-C12:0), EC 2.3.1.86
   Decanoyl-ACP (n-C10:0ACP) + H+ + Malonyl-[acyl-carrier protein] -> 3-Oxododecanoyl-[acyl-carrier protein] + Acyl carrier protein + CO2  (cytosol)
   Genes: RCAP_RS05720 [WP_013066882_1] or fabF [WP_013067404_1] or RCAP_RS09280 [WP_013067594_1] or RCAP_RS09495 [WP_013067635_1] or fabB [WP_013068377_1]

17. 3-oxoacyl-[acyl-carrier-protein] reductase (n-C12:0), EC 2.3.1.86
   3-Oxododecanoyl-[acyl-carrier protein] + H+ + NADPH <-> (R)-3-Hydroxydodecanoyl-[acyl-carrier protein] + NADP+  (cytosol)
   Genes: RCAP_RS01750 [WP_013066087_1] or fabG [WP_013067400_1] or RCAP_RS11950 [WP_013068127_1] or RCAP_RS14655 [WP_013068666_1]

18. 3-hydroxyacyl-[acyl-carrier-protein] dehydratase (n-C12:0), EC 4.2.1.59
   (R)-3-Hydroxydodecanoyl-[acyl-carrier protein] -> H2O + Trans-Dodec-2-enoyl-[acyl-carrier protein]  (cytosol)
   Genes: fabZ [WP_013067358_1] or fabA [WP_013068378_1]

19. Enoyl-[acyl-carrier-protein] reductase (NADH) (n-C12:0), EC 2.3.1.-
   H+ + NADH + Trans-Dodec-2-enoyl-[acyl-carrier protein] -> Dodecanoyl-ACP (n-C12:0ACP) + NAD+  (cytosol)
   Genes: fabI [WP_013068059_1] or RCAP_RS13210 [WP_013068376_1]

20. 3-oxoacyl-[acyl-carrier-protein] synthase (n-C14:0), EC 2.3.1.86
   Dodecanoyl-ACP (n-C12:0ACP) + H+ + Malonyl-[acyl-carrier protein] -> 3-Oxotetradecanoyl-[acyl-carrier protein] + Acyl carrier protein + CO2  (cytosol)
   Genes: RCAP_RS05720 [WP_013066882_1] or fabF [WP_013067404_1] or RCAP_RS09280 [WP_013067594_1] or RCAP_RS09495 [WP_013067635_1] or fabB [WP_013068377_1]

21. 3-oxoacyl-[acyl-carrier-protein] reductase (n-C14:0), EC 2.3.1.86
   3-Oxotetradecanoyl-[acyl-carrier protein] + H+ + NADPH <-> (R)-3-Hydroxytetradecanoyl-[acyl-carrier protein] + NADP+  (cytosol)
   Genes: RCAP_RS01750 [WP_013066087_1] or fabG [WP_013067400_1] or RCAP_RS11950 [WP_013068127_1] or RCAP_RS14655 [WP_013068666_1]

22. 3-hydroxyacyl-[acyl-carrier-protein] dehydratase (n-C14:0), EC 4.2.1.59
   (R)-3-Hydroxytetradecanoyl-[acyl-carrier protein] -> H2O + Trans-Tetradec-2-enoyl-[acyl-carrier protein]  (cytosol)
   Genes: fabZ [WP_013067358_1] or fabA [WP_013068378_1]

23. Enoyl-[acyl-carrier-protein] reductase (NADH) (n-C14:0), EC 2.3.1.-
   H+ + NADH + Trans-Tetradec-2-enoyl-[acyl-carrier protein] -> Myristoyl-ACP (n-C14:0ACP) + NAD+  (cytosol)
   Genes: fabI [WP_013068059_1] or RCAP_RS13210 [WP_013068376_1]

24. 3-oxoacyl-[acyl-carrier-protein] synthase (n-C16:0), EC 2.3.1.86
   H+ + Malonyl-[acyl-carrier protein] + Myristoyl-ACP (n-C14:0ACP) -> 3-Oxohexadecanoyl-[acyl-carrier protein] + Acyl carrier protein + CO2  (cytosol)
   Genes: RCAP_RS05720 [WP_013066882_1] or fabF [WP_013067404_1] or RCAP_RS09280 [WP_013067594_1] or RCAP_RS09495 [WP_013067635_1] or fabB [WP_013068377_1]

25. 3-oxoacyl-[acyl-carrier-protein] reductase (n-C16:0), EC 2.3.1.86
   3-Oxohexadecanoyl-[acyl-carrier protein] + H+ + NADPH <-> R-3-hydroxypalmitoyl-[acyl-carrier protein] + NADP+  (cytosol)
   Genes: RCAP_RS01750 [WP_013066087_1] or fabG [WP_013067400_1] or RCAP_RS11950 [WP_013068127_1] or RCAP_RS14655 [WP_013068666_1]

26. 3-hydroxyacyl-[acyl-carrier-protein] dehydratase (n-C16:0), EC 4.2.1.59
   R-3-hydroxypalmitoyl-[acyl-carrier protein] -> H2O + Trans-Hexadec-2-enoyl-[acyl-carrier protein]  (cytosol)
   Genes: fabZ [WP_013067358_1] or fabA [WP_013068378_1]

27. Enoyl-[acyl-carrier-protein] reductase (NADH) (n-C16:0), EC 1.3.1.9
   H+ + NADH + Trans-Hexadec-2-enoyl-[acyl-carrier protein] -> NAD+ + Palmitoyl-ACP (n-C16:0ACP)  (cytosol)
   Genes: fabI [WP_013068059_1] or RCAP_RS13210 [WP_013068376_1]

28. 3-oxoacyl-[acyl-carrier-protein] synthase (n-C18:0), EC 2.3.1.41
   H+ + Malonyl-[acyl-carrier protein] + Palmitoyl-ACP (n-C16:0ACP) -> 3-Oxooctadecanoyl-[acyl-carrier protein] + Acyl carrier protein + CO2  (cytosol)
   Genes: RCAP_RS05720 [WP_013066882_1] or fabF [WP_013067404_1] or RCAP_RS09280 [WP_013067594_1] or RCAP_RS09495 [WP_013067635_1] or fabB [WP_013068377_1]

29. 3-oxoacyl-[acyl-carrier-protein] reductase (n-C18:0), EC 1.1.1.100
   3-Oxooctadecanoyl-[acyl-carrier protein] + H+ + NADPH <-> (R)-3-Hydroxyoctadecanoyl-[acyl-carrier protein] + NADP+  (cytosol)
   Genes: RCAP_RS01750 [WP_013066087_1] or fabG [WP_013067400_1] or RCAP_RS11950 [WP_013068127_1] or RCAP_RS14655 [WP_013068666_1]

30. 3-hydroxyacyl-[acyl-carrier-protein] dehydratase (n-C18:0), EC 4.2.1.61
   (R)-3-Hydroxyoctadecanoyl-[acyl-carrier protein] -> H2O + Trans-octadec-2-enoyl-[acyl-carrier protein]  (cytosol)
   Genes: fabZ [WP_013067358_1] or fabA [WP_013068378_1]

31. Enoyl-[acyl-carrier-protein] reductase (NADH) (n-C18:0), EC 1.3.1.9
   H+ + NADH + Trans-octadec-2-enoyl-[acyl-carrier protein] -> NAD+ + Octadecanoyl-ACP (n-C18:0ACP)  (cytosol)
   Genes: fabI [WP_013068059_1] or RCAP_RS13210 [WP_013068376_1]

32. Enoyl-[acyl-carrier-protein] reductase (NADPH) (n-C18:0), EC 1.3.1.10
   H+ + NADPH + Trans-octadec-2-enoyl-[acyl-carrier protein] -> NADP+ + Octadecanoyl-ACP (n-C18:0ACP)  (cytosol)
   Genes: fabI [WP_013068059_1] or RCAP_RS13210 [WP_013068376_1]

33. Acyl-[acyl-carrier-protein] synthetase (n-C14:0), EC 6.2.1.20
   Acyl carrier protein + ATP + Tetradecanoate (n-C14:0) -> AMP + Myristoyl-ACP (n-C14:0ACP) + Diphosphate  (cytosol)
   Genes: WP_031321190.1

34. Acyl-[acyl-carrier-protein] synthetase  (n-C14:1), EC 6.2.1.20
   Acyl carrier protein + ATP + Tetradecenoate (n-C14:1) -> AMP + Diphosphate + Cis-tetradec-7-enoyl-[acyl-carrier protein] (n-C14:1)  (cytosol)
   Genes: WP_031321190.1

35. 3-oxoacyl-[acyl-carrier-protein] synthase (n-C16:1), EC 2.3.1.41
   H+ + Malonyl-[acyl-carrier protein] + Cis-tetradec-7-enoyl-[acyl-carrier protein] (n-C14:1) -> 3-oxo-cis-palm-9-eoyl-[acyl-carrier protein] + Acyl carrier protein + CO2  (cytosol)
   Genes: RCAP_RS05720 [WP_013066882_1] or fabF [WP_013067404_1] or RCAP_RS09280 [WP_013067594_1] or RCAP_RS09495 [WP_013067635_1] or fabB [WP_013068377_1]

36. 3-oxoacyl-[acyl-carrier-protein] reductase (n-C16:1), EC 1.1.1.100
   3-oxo-cis-palm-9-eoyl-[acyl-carrier protein] + H+ + NADPH -> (R)-3-hydroxy-cis-palm-9-eoyl-[acyl-carrier protein] + NADP+  (cytosol)
   Genes: RCAP_RS01750 [WP_013066087_1] or fabG [WP_013067400_1] or RCAP_RS11950 [WP_013068127_1] or RCAP_RS14655 [WP_013068666_1]

37. 3-hydroxyacyl-[acyl-carrier-protein] dehydratase (n-C16:1), EC 4.2.1.61
   (R)-3-hydroxy-cis-palm-9-eoyl-[acyl-carrier protein] -> H2O + Trans-3-cis-9-palmitoleoyl-[acyl-carrier protein]  (cytosol)
   Genes: fabZ [WP_013067358_1] or fabA [WP_013068378_1]

38. Enoyl-[acyl-carrier-protein] reductase (NADH) (n-C16:1), EC 1.3.1.9
   H+ + NADH + Trans-3-cis-9-palmitoleoyl-[acyl-carrier protein] -> Cis-hexadec-9-enoyl-[acyl-carrier protein] (n-C16:1) + NAD+  (cytosol)
   Genes: fabI [WP_013068059_1] or RCAP_RS13210 [WP_013068376_1]

39. 3-oxoacyl-[acyl-carrier-protein] synthase (n-C18:1), EC 2.3.1.179
   H+ + Cis-hexadec-9-enoyl-[acyl-carrier protein] (n-C16:1) + Malonyl-[acyl-carrier protein] -> 3-oxo-cis-vacc-11-enoyl-[acyl-carrier protein] + Acyl carrier protein + CO2  (cytosol)
   Genes: RCAP_RS05720 [WP_013066882_1] or fabF [WP_013067404_1] or RCAP_RS09280 [WP_013067594_1] or RCAP_RS09495 [WP_013067635_1] or fabB [WP_013068377_1]

40. 3-oxoacyl-[acyl-carrier-protein] reductase (n-C18:1), EC 1.1.1.100
   3-oxo-cis-vacc-11-enoyl-[acyl-carrier protein] + H+ + NADPH -> (R)-3-hydroxy-cis-vacc-11-enoyl-[acyl-carrier protein] + NADP+  (cytosol)
   Genes: RCAP_RS01750 [WP_013066087_1] or fabG [WP_013067400_1] or RCAP_RS11950 [WP_013068127_1] or RCAP_RS14655 [WP_013068666_1]

41. 3-hydroxyacyl-[acyl-carrier-protein] dehydratase (n-C18:1), EC 4.2.1.61
   (R)-3-hydroxy-cis-vacc-11-enoyl-[acyl-carrier protein] -> H2O + Trans-3-cis-11-vacceoyl-[acyl-carrier protein]  (cytosol)
   Genes: fabZ [WP_013067358_1] or fabA [WP_013068378_1]

42. Enoyl-[acyl-carrier-protein] reductase (NADH) (n-C18:1), EC 1.3.1.9
   H+ + NADH + Trans-3-cis-11-vacceoyl-[acyl-carrier protein] -> NAD+ + Cis-octadec-11-enoyl-[acyl-carrier protein] (n-C18:1)  (cytosol)
   Genes: fabI [WP_013068059_1] or RCAP_RS13210 [WP_013068376_1]

43. Enoyl-[acyl-carrier-protein] reductase (NADPH) (n-C18:1), EC 1.3.1.10
   H+ + NADPH + Trans-3-cis-11-vacceoyl-[acyl-carrier protein] -> NADP+ + Cis-octadec-11-enoyl-[acyl-carrier protein] (n-C18:1)  (cytosol)
   Genes: fabI [WP_013068059_1] or RCAP_RS13210 [WP_013068376_1]

44. Acyl-[acyl-carrier-protein] synthetase  (n-C16:0), EC 6.2.1.20
   Acyl carrier protein + ATP + Hexadecanoate (n-C16:0) -> AMP + Palmitoyl-ACP (n-C16:0ACP) + Diphosphate  (cytosol)
   Genes: WP_031321190.1

45. Acyl-[acyl-carrier-protein] synthetase  (n-C16:1)
   Acyl carrier protein + ATP + Hexadecenoate (n-C16:1) -> AMP + Cis-hexadec-9-enoyl-[acyl-carrier protein] (n-C16:1) + Diphosphate  (cytosol)
   Genes: WP_031321190.1

46. Acyl-[acyl-carrier-protein] synthetase  (n-C18:1)
   Acyl carrier protein + ATP + Octadecenoate (n-C18:1) -> AMP + Cis-octadec-11-enoyl-[acyl-carrier protein] (n-C18:1) + Diphosphate  (cytosol)
   Genes: WP_031321190.1

47. Acyl-[acyl-carrier-protein] synthetase  (n-C18:0), EC 6.2.1.20
   Acyl carrier protein + ATP + Octadecanoate (n-C18:0) -> AMP + Octadecanoyl-ACP (n-C18:0ACP) + Diphosphate  (cytosol)
   Genes: WP_031321190.1

48. Acyl-[acyl-carrier-protein] synthetase  (n-C8:0), EC 6.2.1.
   Acyl carrier protein + ATP + Octanoate (n-C8:0) -> AMP + Octanoyl-ACP (n-C8:0ACP) + Diphosphate  (cytosol)
   Genes: WP_031321190.1

49. Enoyl-[acyl-carrier-protein] reductase (NADPH) (n-C16:1), EC 1.3.1.10
   H+ + NADPH + Trans-3-cis-9-palmitoleoyl-[acyl-carrier protein] -> Cis-hexadec-9-enoyl-[acyl-carrier protein] (n-C16:1) + NADP+  (cytosol)
   Genes: fabI [WP_013068059_1] or RCAP_RS13210 [WP_013068376_1]

50. Enoyl-[acyl-carrier-protein] reductase (NADPH) (n-C16:0), EC 1.3.1.10
   H+ + NADPH + Trans-Hexadec-2-enoyl-[acyl-carrier protein] -> NADP+ + Palmitoyl-ACP (n-C16:0ACP)  (cytosol)
   Genes: fabI [WP_013068059_1] or RCAP_RS13210 [WP_013068376_1]

51. Enoyl-[acyl-carrier-protein] reductase (NADPH) (n-C14:0), EC 2.3.1.86
   H+ + NADPH + Trans-Tetradec-2-enoyl-[acyl-carrier protein] -> Myristoyl-ACP (n-C14:0ACP) + NADP+  (cytosol)
   Genes: fabI [WP_013068059_1] or RCAP_RS13210 [WP_013068376_1]

52. Enoyl-[acyl-carrier-protein] reductase (NADPH) (n-C12:0), EC 2.3.1.86
   H+ + NADPH + Trans-Dodec-2-enoyl-[acyl-carrier protein] -> Dodecanoyl-ACP (n-C12:0ACP) + NADP+  (cytosol)
   Genes: fabI [WP_013068059_1] or RCAP_RS13210 [WP_013068376_1]

53. Enoyl-[acyl-carrier-protein] reductase (NADPH) (n-C10:0), EC 2.3.1.86
   H+ + NADPH + Trans-Dec-2-enoyl-[acyl-carrier protein] -> Decanoyl-ACP (n-C10:0ACP) + NADP+  (cytosol)
   Genes: fabI [WP_013068059_1] or RCAP_RS13210 [WP_013068376_1]

54. Trans-2-decenoyl-ACP isomerase
   Trans-Dec-2-enoyl-[acyl-carrier protein] <-> Cis-dec-3-enoyl-[acyl-carrier protein] (n-C10:1)  (cytosol)
   Genes: fabZ [WP_013067358_1] or fabA [WP_013068378_1]

55. 3-oxoacyl-[acyl-carrier-protein] synthase (n-C12:1), EC 2.3.1.41
   Cis-dec-3-enoyl-[acyl-carrier protein] (n-C10:1) + H+ + Malonyl-[acyl-carrier protein] -> 3-oxo-cis-dodec-5-enoyl-[acyl-carrier protein] + Acyl carrier protein + CO2  (cytosol)
   Genes: RCAP_RS05720 [WP_013066882_1] or fabF [WP_013067404_1] or RCAP_RS09280 [WP_013067594_1] or RCAP_RS09495 [WP_013067635_1] or fabB [WP_013068377_1]

56. 3-oxoacyl-[acyl-carrier-protein] reductase (n-C12:1), EC 1.1.1.100
   3-oxo-cis-dodec-5-enoyl-[acyl-carrier protein] + H+ + NADPH -> (R)-3-hydroxy-cis-dodec-5-enoyl-[acyl-carrier protein] + NADP+  (cytosol)
   Genes: RCAP_RS01750 [WP_013066087_1] or fabG [WP_013067400_1] or RCAP_RS11950 [WP_013068127_1] or RCAP_RS14655 [WP_013068666_1]

57. 3-hydroxyacyl-[acyl-carrier-protein] dehydratase (n-C12:1), EC 4.2.1.61
   (R)-3-hydroxy-cis-dodec-5-enoyl-[acyl-carrier protein] -> H2O + Trans-3-cis-5-dodecenoyl-[acyl-carrier protein]  (cytosol)
   Genes: fabZ [WP_013067358_1] or fabA [WP_013068378_1]

58. Enoyl-[acyl-carrier-protein] reductase (NADH) (n-C12:1), EC 1.3.1.9
   H+ + NADH + Trans-3-cis-5-dodecenoyl-[acyl-carrier protein] -> Cis-dodec-5-enoyl-[acyl-carrier protein] (n-C12:1) + NAD+  (cytosol)
   Genes: fabI [WP_013068059_1] or RCAP_RS13210 [WP_013068376_1]

59. 3-oxoacyl-[acyl-carrier-protein] synthase (n-C14:1), EC 2.3.1.41
   Cis-dodec-5-enoyl-[acyl-carrier protein] (n-C12:1) + H+ + Malonyl-[acyl-carrier protein] -> 3-oxo-cis-myristol-7-eoyl-[acyl-carrier protein] + Acyl carrier protein + CO2  (cytosol)
   Genes: RCAP_RS05720 [WP_013066882_1] or fabF [WP_013067404_1] or RCAP_RS09280 [WP_013067594_1] or RCAP_RS09495 [WP_013067635_1] or fabB [WP_013068377_1]

60. 3-oxoacyl-[acyl-carrier-protein] reductase (n-C14:1), EC 1.1.1.100
   3-oxo-cis-myristol-7-eoyl-[acyl-carrier protein] + H+ + NADPH -> (R)-3-hydroxy-cis-myristol-7-eoyl-[acyl-carrier protein] + NADP+  (cytosol)
   Genes: RCAP_RS01750 [WP_013066087_1] or fabG [WP_013067400_1] or RCAP_RS11950 [WP_013068127_1] or RCAP_RS14655 [WP_013068666_1]

61. 3-hydroxyacyl-[acyl-carrier-protein] dehydratase (n-C14:1), EC 4.2.1.61
   (R)-3-hydroxy-cis-myristol-7-eoyl-[acyl-carrier protein] -> H2O + Trans-3-cis-7-myristoleoyl-[acyl-carrier protein]  (cytosol)
   Genes: fabZ [WP_013067358_1] or fabA [WP_013068378_1]

62. Enoyl-[acyl-carrier-protein] reductase (NADH) (n-C14:1), EC 1.3.1.9
   H+ + NADH + Trans-3-cis-7-myristoleoyl-[acyl-carrier protein] -> NAD+ + Cis-tetradec-7-enoyl-[acyl-carrier protein] (n-C14:1)  (cytosol)
   Genes: fabI [WP_013068059_1] or RCAP_RS13210 [WP_013068376_1]

63. Enoyl-[acyl-carrier-protein] reductase (NADPH) (n-C14:1), EC 1.3.1.10
   H+ + NADPH + Trans-3-cis-7-myristoleoyl-[acyl-carrier protein] -> NADP+ + Cis-tetradec-7-enoyl-[acyl-carrier protein] (n-C14:1)  (cytosol)
   Genes: fabI [WP_013068059_1] or RCAP_RS13210 [WP_013068376_1]

64. Enoyl-[acyl-carrier-protein] reductase (NADPH) (n-C12:1), EC 1.3.1.10
   H+ + NADPH + Trans-3-cis-5-dodecenoyl-[acyl-carrier protein] -> Cis-dodec-5-enoyl-[acyl-carrier protein] (n-C12:1) + NADP+  (cytosol)
   Genes: fabI [WP_013068059_1] or RCAP_RS13210 [WP_013068376_1]

65. Enoyl-[acyl-carrier-protein] reductase (NADPH) (n-C8:0), EC 2.3.1.86
   H+ + NADPH + Trans-Oct-2-enoyl-[acyl-carrier protein] -> NADP+ + Octanoyl-ACP (n-C8:0ACP)  (cytosol)
   Genes: fabI [WP_013068059_1] or RCAP_RS13210 [WP_013068376_1]

66. Enoyl-[acyl-carrier-protein] reductase (NADPH) (n-C6:0), EC 2.3.1.86
   H+ + NADPH + Trans-Hex-2-enoyl-[acyl-carrier protein] -> Hexanoyl-ACP (n-C6:0ACP) + NADP+  (cytosol)
   Genes: fabI [WP_013068059_1] or RCAP_RS13210 [WP_013068376_1]

67. Enoyl-[acyl-carrier-protein] reductase (NADPH) (n-C4:0), EC 2.3.1.86
   But-2-enoyl-[acyl-carrier protein] + H+ + NADPH -> Butyryl-ACP (n-C4:0ACP) + NADP+  (cytosol)
   Genes: fabI [WP_013068059_1] or RCAP_RS13210 [WP_013068376_1]

68. D-alanine-D-alanine ligase (reversible), EC 6.3.2.4
   2 D-Alanine + ATP <-> ADP + D-Alanyl-D-alanine + H+ + Phosphate  (cytosol)
   Genes: WP_037091134.1

69. UDP-N-acetylmuramoyl-L-alanyl-D-glutamyl-meso-2,6-diaminopimeloyl-D-alanyl-D-alanine synthetase, EC 6.3.2.10
   D-Alanyl-D-alanine + ATP + UDP-N-acetylmuramoyl-L-alanyl-D-gamma-glutamyl-meso-2,6-diaminopimelate -> ADP + H+ + Phosphate + UDP-N-acetylmuramoyl-L-alanyl-D-glutamyl-meso-2,6-diaminopimeloyl-D-alanyl-D-alanine  (cytosol)
   Genes: RCAP_RS07340 [WP_013067206_1]

70. Phospho-N-acetylmuramoyl-pentapeptide-transferase (meso-2,6-diaminopimelate), EC 2.7.8.13
   Undecaprenyl phosphate + UDP-N-acetylmuramoyl-L-alanyl-D-glutamyl-meso-2,6-diaminopimeloyl-D-alanyl-D-alanine -> Undecaprenyl-diphospho-N-acetylmuramoyl-L-alanyl-D-glutamyl-meso-2,6-diaminopimeloyl-D-alanyl-D-alanine + UMP  (cytosol)
   Genes: mraY [WP_013067207_1]

71. UDP-N-acetylglucosamine-N-acetylmuramyl-(pentapeptide)pyrophosphoryl-undecaprenol N-acetylglucosamine transferase, EC 2.4.1.227
   UDP-N-acetyl-D-glucosamine + Undecaprenyl-diphospho-N-acetylmuramoyl-L-alanyl-D-glutamyl-meso-2,6-diaminopimeloyl-D-alanyl-D-alanine -> H+ + Undecaprenyl-diphospho-N-acetylmuramoyl-(N-acetylglucosamine)-L-ala-D-glu-meso-2,6-diaminopimeloyl-D-ala-D-ala + UDP  (cytosol)
   Genes: RCAP_RS04105 [WP_013066563_1]

72. Fatty-acid-CoA ligase (decanoate transport via vectoral Co-A coupling)
   ATP [cytosol] + CoA [cytosol] + Decanoate (n-C10:0) [periplasm] + H+ [periplasm] -> AMP [cytosol] + Decanoyl-CoA (n-C10:0CoA) [cytosol] + H+ [cytosol] + Diphosphate [cytosol]
   Genes: RCAP_RS07660 [WP_013067270_1] or RCAP_RS15520 [WP_013068837_1]

73. Fatty-acid-CoA ligase (dodecanoate transport via vectoral Co-A coupling)
   ATP [cytosol] + CoA [cytosol] + Dodecanoate (n-C12:0) [periplasm] + H+ [periplasm] -> AMP [cytosol] + Dodecanoyl-CoA (n-C12:0CoA) [cytosol] + H+ [cytosol] + Diphosphate [cytosol]
   Genes: RCAP_RS07660 [WP_013067270_1] or RCAP_RS15520 [WP_013068837_1]

74. Fatty-acid-CoA ligase (tetradecanoate transport via vectoral Co-A coupling)
   ATP [cytosol] + CoA [cytosol] + H+ [periplasm] + Tetradecanoate (n-C14:0) [periplasm] -> AMP [cytosol] + H+ [cytosol] + Diphosphate [cytosol] + Tetradecanoyl-CoA (n-C14:0CoA) [cytosol]
   Genes: RCAP_RS07660 [WP_013067270_1] or RCAP_RS15520 [WP_013068837_1]

75. Fatty-acid-CoA thioesterase (tetradecanoate), EC 3.1.2.2
   H2O + Tetradecanoyl-CoA (n-C14:0CoA) -> CoA + H+ + Tetradecanoate (n-C14:0)  (cytosol)
   Genes: RCAP_RS12215 [WP_013068177_1]

76. Fatty-acid-CoA ligase (tetradecenoate transport via vectoral Co-A coupling)
   ATP [cytosol] + CoA [cytosol] + H+ [periplasm] + Tetradecenoate (n-C14:1) [periplasm] -> AMP [cytosol] + H+ [cytosol] + Diphosphate [cytosol] + Tetradecenoyl-CoA (n-C14:1CoA) [cytosol]
   Genes: RCAP_RS07660 [WP_013067270_1]

77. Fatty-acid-CoA ligase (hexadecanoate transport via vectoral Co-A coupling)
   ATP [cytosol] + CoA [cytosol] + H+ [periplasm] + Hexadecanoate (n-C16:0) [periplasm] -> AMP [cytosol] + H+ [cytosol] + Palmitoyl-CoA (n-C16:0CoA) [cytosol] + Diphosphate [cytosol]
   Genes: RCAP_RS07660 [WP_013067270_1] or RCAP_RS15520 [WP_013068837_1]

78. Fatty-acid-CoA thioesterase (hexadecanoate), EC 3.1.2.22
   H2O + Palmitoyl-CoA (n-C16:0CoA) -> CoA + H+ + Hexadecanoate (n-C16:0)  (cytosol)
   Genes: RCAP_RS12215 [WP_013068177_1]

79. Fatty-acid-CoA ligase (hexadecenoate transport via vectoral Co-A coupling)
   ATP [cytosol] + CoA [cytosol] + H+ [periplasm] + Hexadecenoate (n-C16:1) [periplasm] -> AMP [cytosol] + H+ [cytosol] + Hexadecenoyl-CoA (n-C16:1CoA) [cytosol] + Diphosphate [cytosol]
   Genes: RCAP_RS07660 [WP_013067270_1]

80. Fatty-acid-CoA thioesterase (hexadecenoate)
   H2O + Hexadecenoyl-CoA (n-C16:1CoA) -> CoA + H+ + Hexadecenoate (n-C16:1)  (cytosol)
   Genes: RCAP_RS12215 [WP_013068177_1]

81. Fatty-acid-CoA ligase (octadecanoate transport via vectoral Co-A coupling)
   ATP [cytosol] + CoA [cytosol] + H+ [periplasm] + Octadecanoate (n-C18:0) [periplasm] -> AMP [cytosol] + H+ [cytosol] + Diphosphate [cytosol] + Stearoyl-CoA (n-C18:0CoA) [cytosol]
   Genes: RCAP_RS07660 [WP_013067270_1]

82. Fatty-acid-CoA ligase (octadecenoate transport via vectoral Co-A coupling)
   ATP [cytosol] + CoA [cytosol] + H+ [periplasm] + Octadecenoate (n-C18:1) [periplasm] -> AMP [cytosol] + H+ [cytosol] + Octadecenoyl-CoA (n-C18:1CoA) [cytosol] + Diphosphate [cytosol]
   Genes: RCAP_RS07660 [WP_013067270_1]

83. Fatty-acid-CoA ligase (hexanoate transport via vectoral Co-A coupling)
   ATP [cytosol] + CoA [cytosol] + H+ [periplasm] + Hexanoate (n-C6:0) [periplasm] -> AMP [cytosol] + H+ [cytosol] + Hexanoyl-CoA (n-C6:0CoA) [cytosol] + Diphosphate [cytosol]
   Genes: RCAP_RS07660 [WP_013067270_1] or RCAP_RS15520 [WP_013068837_1]

84. Fatty-acid-CoA ligase (octanoate transport via vectoral Co-A coupling)
   ATP [cytosol] + CoA [cytosol] + H+ [periplasm] + Octanoate (n-C8:0) [periplasm] -> AMP [cytosol] + H+ [cytosol] + Octanoyl-CoA (n-C8:0CoA) [cytosol] + Diphosphate [cytosol]
   Genes: RCAP_RS07660 [WP_013067270_1] or RCAP_RS15520 [WP_013068837_1]

85. Fatty-acid-CoA thioesterase (octanoate)
   H2O + Octanoyl-CoA (n-C8:0CoA) -> CoA + H+ + Octanoate (n-C8:0)  (cytosol)

86. Glucosamine-1-phosphate N-acetyltransferase, EC 2.3.1.157
   Acetyl-CoA + D-Glucosamine 1-phosphate -> N-Acetyl-D-glucosamine 1-phosphate + CoA + H+  (cytosol)
   Genes: glmU [WP_013067225_1] or WP_080514687.1

87. UDP-N-acetylglucosamine diphosphorylase, EC 2.7.7.23
   N-Acetyl-D-glucosamine 1-phosphate + H+ + UTP -> Diphosphate + UDP-N-acetyl-D-glucosamine  (cytosol)
   Genes: glmU [WP_013067225_1] or WP_080514687.1

88. UDP-N-acetylglucosamine 1-carboxyvinyltransferase, EC 2.5.1.7
   Phosphoenolpyruvate + UDP-N-acetyl-D-glucosamine -> Phosphate + UDP-N-acetyl-3-O-(1-carboxyvinyl)-D-glucosamine  (cytosol)
   Genes: murA [WP_013068270_1]

89. UDP-N-acetylenolpyruvoylglucosamine reductase, EC 1.3.1.98
   H+ + NADPH + UDP-N-acetyl-3-O-(1-carboxyvinyl)-D-glucosamine -> NADP+ + UDP-N-acetylmuramate  (cytosol)
   Genes: murB [WP_013066566_1]

90. UDP-N-acetylmuramoyl-L-alanine synthetase, EC 6.3.2.8
   L-Alanine + ATP + UDP-N-acetylmuramate -> ADP + H+ + Phosphate + UDP-N-acetylmuramoyl-L-alanine  (cytosol)
   Genes: murC [WP_013066564_1]

91. UDP-N-acetylmuramoyl-L-alanyl-D-glutamate synthetase, EC 6.3.2.9
   ATP + D-Glutamate + UDP-N-acetylmuramoyl-L-alanine -> ADP + H+ + Phosphate + UDP-N-acetylmuramoyl-L-alanyl-D-glutamate  (cytosol)
   Genes: murD [WP_013067209_1]

92. UDP-N-acetylmuramoyl-L-alanyl-D-glutamyl-meso-2,6-diaminopimelate synthetase, EC 6.3.2.13
   Meso-2,6-Diaminoheptanedioate + ATP + UDP-N-acetylmuramoyl-L-alanyl-D-glutamate -> ADP + H+ + Phosphate + UDP-N-acetylmuramoyl-L-alanyl-D-gamma-glutamyl-meso-2,6-diaminopimelate  (cytosol)
   Genes: RCAP_RS07335 [WP_013067205_1]

93. Alpha-D-glucose cytidylyltransferase, EC 2.7.7.33
   CTP + D-Glucose 1-phosphate + H+ <-> Diphosphate + CDP-glucose  (cytosol)
   Genes: rfbF [WP_013069251_1]

94. CDP glucose 4 6 dehydratase, EC 4.2.1.45
   CDP-glucose -> H2O + CDP-4-dehydro-6-deoxy-D-glucose  (cytosol)

95. CDP 4 dehydro 6 deoxyglucose reductase
   H+ + NADH + CDP-4-dehydro-6-deoxy-D-glucose -> H2O + NAD+ + CDP-4-dehydro-3-6-dideoxy-D-glucose  (cytosol)

96. CDP abequose synthase
   H+ + NADH + CDP-4-dehydro-3-6-dideoxy-D-glucose -> NAD+ + CDP-abequose  (cytosol)

97. Glucose-1-phosphate thymidylyltransferase, EC 2.7.7.24
   DTTP + D-Glucose 1-phosphate + H+ -> DTDPglucose + Diphosphate  (cytosol)
   Genes: rfbA [WP_013065920_1] or rfbF [WP_013069251_1]

98. DTDPglucose 4,6-dehydratase, EC 4.2.1.46
   DTDPglucose -> DTDP-4-dehydro-6-deoxy-D-glucose + H2O  (cytosol)
   Genes: RCAP_RS00890 [WP_013065917_1] or rfbB [WP_031320771_1] or RCAP_RS15920 [WP_080514658_1]

99. DTDP-4-dehydrorhamnose 3,5-epimerase, EC 5.1.3.13
   DTDP-4-dehydro-6-deoxy-D-glucose -> DTDP-4-dehydro-6-deoxy-L-mannose  (cytosol)
   Genes: rfbC [WP_013065924_1]

100. DTDP-4-dehydrorhamnose reductase, EC 1.1.1.133
   DTDP-4-dehydro-6-deoxy-L-mannose + H+ + NADPH -> DTDP-L-rhamnose + NADP+  (cytosol)
   Genes: rfbD [WP_013065921_1]

101. UTP-glucose-1-phosphate uridylyltransferase (irreversible), EC 2.7.7.9
   D-Glucose 1-phosphate + H+ + UTP -> Diphosphate + UDPglucose  (cytosol)
   Genes: galU [WP_013065872_1]

102. UDPglucose 6-dehydrogenase, EC 1.1.1.22
   H2O + 2 NAD+ + UDPglucose -> 3 H+ + 2 NADH + UDP-D-glucuronate  (cytosol)
   Genes: RCAP_RS06835 [WP_013067108_1]

103. Glutamine-fructose-6-phosphate transaminase, EC 2.6.1.16
   D-Fructose 6-phosphate + L-Glutamine -> D-Glucosamine 6-phosphate + L-Glutamate  (cytosol)
   Genes: glmS [WP_013067224_1]

104. Phosphoglucosamine mutase, EC 5.4.2.10
   D-Glucosamine 1-phosphate <-> D-Glucosamine 6-phosphate  (cytosol)
   Genes: glmM [WP_013066948_1]

105. Glutamate racemase, EC 5.1.1.3
   D-Glutamate <-> L-Glutamate  (cytosol)
   Genes: RCAP_RS02780 [WP_013066295_1]

106. Murein D,D-carboxypeptidase (murein5px4p) (periplasm), EC 3.4.16.4
   H2O + Two disacharide linked murein units, pentapeptide crosslinked tetrapeptide (A2pm->D-ala) (middle of chain) -> D-Alanine + Two disacharide linked murein units, tetrapeptide corsslinked tetrapeptide (A2pm->D-ala) (middle of chain)  (extracellular space)
   Genes: WP_013066902.1

107. Murein D,D-carboxypeptidase (murein5px4px4p) (periplasm), EC 3.4.16.4
   H2O + Three disacharide linked murein units (pentapeptide crosslinked tetrapeptide (A2pm->D-ala) tetrapeptide corsslinked tetrapeptide (A2pm->D-ala)) (middle of chain) -> D-Alanine + Three disacharide linked murein units (tetrapeptide crosslinked tetrapeptide (A2pm->D-ala) & tetrapeptide corsslinked tetrapeptide (A2pm->D-ala)) (middle of chain)  (extracellular space)
   Genes: WP_013066902.1

108. Murein D,D-carboxypeptidase (murein5p5p) (periplasm), EC 3.4.16.4
   H2O + Two linked disacharide pentapeptide murein units (uncrosslinked, middle of chain) -> D-Alanine + Two linked disacharide pentapeptide and tetrapeptide murein units (uncrosslinked, middle of chain)  (extracellular space)
   Genes: WP_013066902.1

109. Murein D,D-carboxypeptidase (murein5p4p) (periplasm), EC 3.4.16.4
   H2O + Two linked disacharide pentapeptide and tetrapeptide murein units (uncrosslinked, middle of chain) -> D-Alanine + Two linked disacharide tetrapeptide murein units (uncrosslinked, middle of chain)  (extracellular space)
   Genes: WP_013066902.1

110. Murein D,D-carboxypeptidase (murein5p3p) (periplasm), EC 3.4.16.4
   H2O + Two linked disacharide pentapeptide and tripeptide murein units (uncrosslinked, middle of chain) -> D-Alanine + Two linked disacharide tetrapeptide and tripeptide murein units (uncrosslinked, middle of chain)  (extracellular space)
   Genes: WP_013066902.1

111. Myo-inositol 1-phosphatase, EC 3.1.3.25
   H2O + 1D-myo-Inositol 1-phosphate -> Myo-Inositol + Phosphate  (cytosol)
   Genes: RCAP_RS00270 [WP_013065801_1] or RCAP_RS02470 [WP_013066231_1] or RCAP_RS04375 [WP_013066618_1]

112. O-antigen Acetyl-Transferase
   Acetyl-CoA + Undecaprenyl diphosphate galactose-rhamnose-mannose-abequose -> CoA + Undecaprenyl diphosphate galactose-rhamnose-mannose-abequose-acetyl  (cytosol)

113. Phosphlipase A (phosphatidylethanolamine)
   H2O + 0.02 Phosphatidylethanolamine (ecoli) -> H+ + 0.36 Hexadecanoate (n-C16:0) + 0.07 Hexadecenoate (n-C16:1) + 0.5 Octadecenoate (n-C18:1) + 0.02 Tetradecanoate (n-C14:0) + 0.05 Tetradecenoate (n-C14:1) + 0.02 Acyl-glycerophosphoethanolamine (E.coli)  (cytosol)

114. Lysophospholipase L (acyl-glycerophosphoethanolamine)
   H2O + 0.02 Acyl-glycerophosphoethanolamine (E.coli) -> Sn-Glycero-3-phosphoethanolamine + H+ + 0.36 Hexadecanoate (n-C16:0) + 0.07 Hexadecenoate (n-C16:1) + 0.5 Octadecenoate (n-C18:1) + 0.02 Tetradecanoate (n-C14:0) + 0.05 Tetradecenoate (n-C14:1)  (cytosol)
   Genes: RCAP_RS13845 [WP_013068503_1]

115. Undecaprenyl-diphosphatase
   H2O + Undecaprenyl diphosphate -> H+ + Phosphate + Undecaprenyl phosphate  (cytosol)
   Genes: RCAP_RS00855 [WP_013065911_1]

116. GDP-mannose phyrophosphatase, EC 3.6.1.21
   GDP-D-mannose + H2O -> GMP + 2 H+ + D-Mannose 1-phosphate  (cytosol)

117. Mannose-1-phosphate guanylyltransferase (GDP), EC 2.7.7.22
   GDP + H+ + D-Mannose 1-phosphate -> GDP-D-mannose + Phosphate  (cytosol)
   Genes: RCAP_RS09615 [WP_013067658_1]